Organism: Chara braunii

Inferred computationally, by protein orthology, from the curated rice pathway; names of forms and residue numbers follow that pathway's proteins.

Steps:

(1) Expression of MPK8
Outputs: MPK8 (CBR_g24242)
Location: nucleoplasm

Genes (1): CBR_g24242

Name of the pathway: TF network involved in salinity response
Plant Reactome R-CBA-9766881

Part of: Response to salinity